KBase model GCF_000018305.1: Vitamin B6 metabolism
Organism: Caldivirga maquilingensis IC-167
3 reactions and 6 genes.
The model file names no subsystems; reactions are grouped by the subsystem or pathway that their identifiers have in BiGG, VMH, KEGG or MetaCyc, so a group may be only a fragment of its pathway.

reaction | equation | compartment | EC | gene rule | PMID
NAD-dependent threonine 4-phosphate dehydrogenase | NAD + 4-(Phosphonooxy)-threonine <=> NADH + H+ + 2-Amino-3-oxo-4-phosphonooxybutyrate | cytosol | 1.1.1.262 | pdxA [CMAQ_RS06080] | -
O-Phospho-4-hydroxy-L-threonine phospho-lyase (adding water) | H2O + 4-(Phosphonooxy)-threonine => Phosphate + 4-Hydroxy-L-threonine | cytosol | 4.2.3.1 | thrC [CMAQ_RS09105] and CMAQ_RS01825 and CMAQ_RS05495 | -
Pyridoxal 5-phosphate synthase | L-Glutamine + Glyceraldehyde3-phosphate + D-Ribulose5-phosphate => 3 H2O + Phosphate + Pyridoxal phosphate + L-Glutamate + H+ | cytosol | - | pdxT [CMAQ_RS09185] or pdxS [CMAQ_RS09190] | -

Genes: pdxA, thrC, CMAQ_RS01825, CMAQ_RS05495, pdxT, pdxS